O-Antigen repeat unit biosynthesis - Chryseobacterium capnotolerans
KEGG pathway ccao00542
Organism: Chryseobacterium capnotolerans (Prokaryotes > Bacteria > Bacteroidota > Chryseobacterium)
Derived from the reference map by orthology, which does not show that the pathway is active here.
Class: Metabolism > Glycan biosynthesis and metabolism

O-antigen is a repetitive glycan polymer synthesized as the most variable part in the lipopolysaccharide (LPS) biosynthesis (map00541). Structural diversity of O-antigen repeat units results from genetic diversity as summarized here for completely sequenced Escherichia coli genomes, many of which are for pathogenic strains.

Genes
- H5J24_09485: undecaprenyl/decaprenyl-phosphate alpha-N-acetylglucosaminyl 1-phosphate transferase [K02851; EC 2.7.8.33, 2.7.8.35]
- H5J24_24630: undecaprenyl/decaprenyl-phosphate alpha-N-acetylglucosaminyl 1-phosphate transferase [K02851; EC 2.7.8.33, 2.7.8.35]
